# Glycerolipid metabolism - Microbacterium oleivorans
KEGG pathway moo00561
Organism: Microbacterium oleivorans (Prokaryotes > Bacteria > Actinomycetota > Microbacterium)
Projected from a reference pathway through KEGG orthologs, so not all of it need apply to this organism.
Class: Metabolism > Lipid metabolism

## Reactions
- 1-Acyl-sn-glycerol 3-phosphate => Phosphatidate. Phosphatidate + CoA <=> 1-Acyl-sn-glycerol 3-phosphate + Acyl-CoA (R02241, EC 2.3.1.51). Catalysed by 1-acyl-sn-glycerol-3-phosphate acyltransferase: aas (BWL13_02075), plsC_1 (BWL13_01032).
- sn-Glycerol 3-phosphate => Glycerol. sn-Glycerol 3-phosphate + H2O <=> Glycerol + Orthophosphate (R00841, EC 3.1.3.21). Catalysed by glycerol-1-phosphatase: BWL13_00985.
- Glycerol => sn-Glycerol 3-phosphate. ATP + Glycerol <=> ADP + sn-Glycerol 3-phosphate (R00847, EC 2.7.1.30). Catalysed by glycerol kinase: glpK (BWL13_02253).
- 1,2-Diacyl-sn-glycerol => Phosphatidate. ATP + 1,2-Diacyl-sn-glycerol <=> ADP + Phosphatidate (R02240, EC 2.7.1.107). Catalysed by diacylglycerol kinase (ATP): dagK (BWL13_00425).
- Digalactosyl-diacylglycerol => 1,2-Diacyl-3-beta-D-galactosyl-sn-glycerol. Digalactosyl-diacylglycerol + H2O <=> 1,2-Diacyl-3-beta-D-galactosyl-sn-glycerol + D-Galactose (R04470, EC 3.2.1.22). Catalysed by alpha-galactosidase: rafA (BWL13_00191), agaSK (BWL13_00439), agaA (BWL13_01450).
- 1,2-Diacyl-sn-glycerol => 1,2-Diacyl-3-alpha-D-glucosyl-sn-glycerol. UDP-glucose + 1,2-Diacyl-sn-glycerol <=> UDP + 1,2-Diacyl-3-alpha-D-glucosyl-sn-glycerol (R10850, EC 2.4.1.337). Catalysed by 1,2-diacylglycerol 3-alpha-glucosyltransferase: mgs (BWL13_02711).
- D-Glycerate => 2-Phospho-D-glycerate. D-Glycerate + ATP <=> 2-Phospho-D-glycerate + ADP (R08572, EC 2.7.1.165). Catalysed by glycerate 2-kinase: garK (BWL13_02619).
- Glycerol <=> D-Glyceraldehyde. Glycerol + NADP+ <=> D-Glyceraldehyde + NADPH + H+ (R01041, EC 1.1.1.2). Catalysed by alcohol dehydrogenase (NADP+): adhc1 (BWL13_02753).
